Organism: Cuculus canorus. Proteins placed by automatic annotation (unreviewed entries).

Member: purine-nucleoside phosphorylase (EC 2.4.2.1). Genes: N303_10398 (A0A091FLQ2)
  inosine + phosphate = alpha-D-ribose 1-phosphate + hypoxanthine [RHEA:27646]
  guanosine + phosphate = alpha-D-ribose 1-phosphate + guanine [RHEA:13233]
  2'-deoxyguanosine + phosphate = 2-deoxy-alpha-D-ribose 1-phosphate + guanine [RHEA:27738]
  2'-deoxyinosine + phosphate = 2-deoxy-alpha-D-ribose 1-phosphate + hypoxanthine [RHEA:27750]

Pathway: purine nucleoside salvage (purine metabolism) in Cuculus canorus.
